Organism: Xylanimonas ulmi. Proteins placed by automatic annotation (unreviewed entries).

Sub-pathway: L-seryl-tRNA(Sec) from L-serine and tRNA(Sec)
Step 1 of 1: serine--tRNA ligase (EC 6.1.1.11). Genes: serS (EV386_2813, A0A4Q7M632)
  tRNA(Sec) + L-serine + ATP = L-seryl-tRNA(Sec) + AMP + diphosphate + H(+) [RHEA:42580]
  tRNA(Ser) + L-serine + ATP = L-seryl-tRNA(Ser) + AMP + diphosphate + H(+) [RHEA:12292]

Pathway: selenocysteinyl-tRNA(Sec) biosynthesis (aminoacyl-trna biosynthesis) in Xylanimonas ulmi.
